starch biosynthesis

Organism: Boechera stricta
Source: BstrictaCyc enzyme list, placed on PMN pathways by enzyme name (computationally predicted pathway/genome database)

Identifier: PWY-622
Pathway class: Glycogen and Starch Biosynthesis
Part of: superpathway of sucrose and starch metabolism I (non-photosynthetic tissue)
Linked pathways: 3-phospho-D-glycerate -> Calvin-Benson-Bassham cycle; β-D-fructofuranose 6-phosphate -> Calvin-Benson-Bassham cycle; starch -> starch degradation II
Expected taxonomic range: Rhodophyta; Cyanobacteriota; Viridiplantae
Evidence in the reference record: experimental
References: PMID 10929100, 18400487, 23393426, 18815382, 11208806, 21185717, 12239416

Summary (from the reference record of this pathway):
General Background Glycogen and starch, megadalton-sized glucose polymers, are the major reservoir of readily available energy and carbon compounds in most living organisms, ranging from archaea, eubacteria and yeasts, up to higher eukaryotes including plants and animals. Only parasites seem to lack enzymes for the metabolism of these compounds [PMID 12175798]. The linkages between the glucose units in glycogen are comprised of approximately 90% α-1,4 linkages, with the remainder being α-1,6 branch glucosyl linkages. The average chain length is about 12 to 14 glucose units. T he structure of starch in higher plants differs from that of glycogen in animals and bacteria in that amylopectin, a major component of starch, has a highly organized structure designated as tandem-cluster structure, in which the structural unit clusters are tandem-linked to form amylopectin molecules. The tandem-cluster structure of amylopectin is considered to be synthesized by concerted reactions catalyzed by three classes of enzymes, i.e. starch synthase, starch branching enzyme and starch debranching enzyme, each of which is composed of multiple isozymes having different contribution to the cluster structure. In contrast, it is generally accepted that glycogen can be synthesized by a single form of glycogen synthase and glycogen branching enzyme in animals and bacteria. Glycogen and starch synthases are classified in two large and distinct famillies: the mammalian and yeast enzymes utilize UDP-α-D-glucose as the glucosyl group donor (see glycogen biosynthesis), while bacterial and plant enzymes prefer ADP-α-D-glucose (see glycogen biosynthesis I (from ADP-D-Glucose) and starch biosynthesis). It has been reported that cyanobacteria synthesize glycogen while red algae produce floridean-starch with structure that is intermediate between starch and glycogen, and that green algae accumulate amylopectin-like polysaccharides. However, some cyanobacteria have distinct α-polyglucans (which were designated as semi-amylopectin), making them a transition point between glycogen and starch biosynthesis [PMID 15695453]. About This Pathway Starch is an α-glucan. Its counter part in animals is glycogen. There are two types of starch: amylose and amylopectin. Amylose contains up to several thousand α-glucosyl units linked almost exclusively in α(1->4) linkage with very few branches of α(1->6) linkage. Amylose accounts for 30% of starch. Amylopectin, on the other hand is a much more branched molecule and contains up to several million glucosyl residues. Amylopectin accounts for 70% of starch. Starch is synthesized in plastids, including chloroplasts in photosynthetic tissues and amyloplasts in non-photosynthetic tissues such as seeds, roots, and tubers. Starch synthesized in chloroplasts of photosynthetic tissues is degraded to hexoses during the dark period. The derived hexoses are exported to the cytosol and used in sucrose synthesis. But the majority of hexoses derived from starch degradation are converted to triose phosphate which is then transported to the cytosol for sucrose synthesis. Sucrose can be readily transported to non-photosynthetic tissues to support plant growth or for starch synthesis in amyloplasts. The starch biosynthesis pathway depicted here includes both chloroplast and amyloplast pathways. The starting point for chloroplast pathway is fructose-6-phosphate, a product of photosynthetic carbon fixation. The starting point for amyloplast pathway is glucose-1-phosphate, a product of sucrose degradation. Studies from potato, pea, and maize indicate that glucose-6-phosphate, in addition to glucose-1-phosphate, can be imported into the amyloplast and can serve as the starting point for starch biosynthesis [PMID 10929100].

Reactions in order:
1. β-D-fructofuranose 6-phosphate <=> α-D-glucose 6-phosphate (EC 5.3.1.9; PGLUCISOM-RXN)
   enzyme: glucose-6-phosphate isomerase, encoded by Bostr.7867s0268, Bostr.3148s0219
2. D-glucopyranose 6-phosphate <=> α-D-glucopyranose 1-phosphate (EC 5.4.2.2; PHOSPHOGLUCMUT-RXN)
   enzyme: phosphoglucomutase, encoded by Bostr.10273s0281, Bostr.15774s0329, Bostr.12659s0180, Bostr.26527s0458, Bostr.10273s0271
3. H+ + α-D-glucopyranose 1-phosphate + ATP => ADP-α-D-glucose + diphosphate (EC 2.7.7.27; GLUC1PADENYLTRANS-RXN)
   enzyme: glucose-1-phosphate adenylyltransferase, encoded by Bostr.19424s0085, Bostr.15697s0092, Bostr.18898s0001, Bostr.13083s0061, Bostr.25219s0409, Bostr.25542s0108, Bostr.26527s0283
4. ADP-α-D-glucose + a (1→4)-α-D-glucan => ADP + a (1→4)-α-D-glucan (EC 2.4.1.21; GLYCOGENSYN-RXN)
   enzyme: glycogen synthase, encoded by Bostr.10199s0003, Bostr.30275s0291, Bostr.0568s0216, Bostr.13671s0294, Bostr.1460s0100
5. a (1→4)-α-D-glucan => a (1,6)-α-D-glucosyl-(1,4)-α-glucan (EC 2.4.1.18; RXN-14371)
   enzyme: 1,4-alpha-glucan branching enzyme, encoded by Bostr.19424s0611, Bostr.2128s0085, Bostr.23794s0453
6. n (1,6)-α-D-glucosyl-(1,4)-α-glucan + n H2O => n maltooligosaccharide + n (1,6)-α-D-glucosyl-(1,4)-α-glucan (EC 3.2.1.68; RXN-14380)
   enzyme: Isoamylase, encoded by Bostr.26675s0421, Bostr.25463s0408, Bostr.23794s0073
7. n (1,6)-α-D-glucosyl-(1,4)-α-glucan => n amylopectin (RXN-14374; location: chloroplast stroma)
   no enzyme is linked to this step in the database
8. ADP-α-D-glucose + n (1→4)-α-D-glucan => ADP + n α-amylose (EC 2.4.1.242; RXN-14378)
   no enzyme is linked to this step in the database
   follows step 4
9. n α-amylose => n amylopectin (EC 2.4.1.18; RXN-14372)
   no enzyme is linked to this step in the database
10. n amylopectin + α-amylose => n starch (RXN-14373)
   no enzyme is linked to this step in the database
   follows step 8, 7

Genes (25): Bostr.7867s0268, Bostr.3148s0219, Bostr.10273s0281, Bostr.15774s0329, Bostr.12659s0180, Bostr.26527s0458, Bostr.10273s0271, Bostr.19424s0085, Bostr.15697s0092, Bostr.18898s0001, Bostr.13083s0061, Bostr.25219s0409, Bostr.25542s0108, Bostr.26527s0283, Bostr.10199s0003, Bostr.30275s0291, Bostr.0568s0216, Bostr.13671s0294, Bostr.1460s0100, Bostr.19424s0611, Bostr.2128s0085, Bostr.23794s0453, Bostr.26675s0421, Bostr.25463s0408, Bostr.23794s0073
